A KEGG organism pathway
Organism: Clostridium estertheticum (Prokaryotes > Bacteria > Clostridia > Clostridium)
Genes are placed on KEGG's reference pathway by orthology. The organism may not use every step.

Reaction sequence 1 (genes listed for only part of it)
(1) Triacylglycerol => 1,2-Diacyl-sn-glycerol. Triacylglycerol + H2O <=> 1,2-Diacyl-sn-glycerol + Fatty acid (R02250, EC 3.1.1.3). Catalysed by triacylglycerol lipase: A7L45_10835, A7L45_19215.
(2) 1,2-Diacyl-sn-glycerol => 1-Acylglycerol. 1,2-Diacyl-sn-glycerol + H2O <=> 1-Acylglycerol + Fatty acid (R02687, EC 3.1.1.3). Catalysed by triacylglycerol lipase: A7L45_10835, A7L45_19215.
(3) 1-Acylglycerol => Glycerol. Reaction R01351. No gene is listed for this step.

Further reactions
* 1-Acyl-sn-glycerol 3-phosphate => Phosphatidate. Phosphatidate + CoA <=> 1-Acyl-sn-glycerol 3-phosphate + Acyl-CoA (R02241, EC 2.3.1.51). Catalysed by 1-acyl-sn-glycerol-3-phosphate acyltransferase: A7L45_01410, A7L45_18265.
* Glycerol => sn-Glycerol 3-phosphate. ATP + Glycerol <=> ADP + sn-Glycerol 3-phosphate (R00847, EC 2.7.1.30). Catalysed by glycerol kinase: A7L45_06605, A7L45_10525.
* 1,2-Diacyl-sn-glycerol => Phosphatidate. ATP + 1,2-Diacyl-sn-glycerol <=> ADP + Phosphatidate (R02240, EC 2.7.1.107). Catalysed by diacylglycerol kinase (ATP): A7L45_15045.
* Digalactosyl-diacylglycerol => 1,2-Diacyl-3-beta-D-galactosyl-sn-glycerol. Digalactosyl-diacylglycerol + H2O <=> 1,2-Diacyl-3-beta-D-galactosyl-sn-glycerol + D-Galactose (R04470, EC 3.2.1.22). Catalysed by alpha-galactosidase: A7L45_08695, A7L45_10415.
* 1,2-Diacyl-sn-glycerol => 1,2-Diacyl-3-alpha-D-glucosyl-sn-glycerol. UDP-glucose + 1,2-Diacyl-sn-glycerol <=> UDP + 1,2-Diacyl-3-alpha-D-glucosyl-sn-glycerol (R10850, EC 2.4.1.337). Catalysed by 1,2-diacylglycerol 3-alpha-glucosyltransferase: A7L45_00940.
* Glycerol <=> Glycerone. Glycerol + NAD+ <=> Glycerone + NADH + H+ (R01034, EC 1.1.1.6). Catalysed by glycerol dehydrogenase: gldA (A7L45_05700).
* Glycerone => Glycerone phosphate. Phosphoenolpyruvate + Glycerone <=> Pyruvate + Glycerone phosphate (R01012, EC 2.7.1.121). Catalysed by phosphoenolpyruvate---glycerone phosphotransferase subunit DhaM: A7L45_19210.
* D-Glyceraldehyde <=> D-Glycerate. D-Glyceraldehyde + NAD+ + H2O <=> D-Glycerate + NADH + H+ (R01752, EC 1.2.1.3). Catalysed by aldehyde dehydrogenase (NAD+): A7L45_02780.
* D-Glycerate => 2-Phospho-D-glycerate. D-Glycerate + ATP <=> 2-Phospho-D-glycerate + ADP (R08572, EC 2.7.1.165). Catalysed by glycerate 2-kinase: A7L45_12355.
* Acyl-[acyl-carrier protein] => Acyl phosphate. Acyl-[acyl-carrier protein] + Orthophosphate <=> Acyl phosphate + Acyl-carrier protein (R12240, EC 2.3.1.274). Catalysed by phosphate acyltransferase: A7L45_13165.

The pathway described above: Glycerolipid metabolism - Clostridium estertheticum
KEGG pathway ceu00561
Class: Metabolism > Lipid metabolism
